LPS lipid A biosynthesis in Mycobacterium shinjukuense

Class: Bacterial outer membrane biogenesis. Proteins placed by automatic annotation (unreviewed entries).

Member: UDP-N-acetylglucosamine diphosphorylase (EC 2.7.7.23); glucosamine-1-phosphate N-acetyltransferase (EC 2.3.1.157). Genes: glmU (MSHI_02180, A0A7I7MKB8)
  N-acetyl-alpha-D-glucosamine 1-phosphate + UTP + H(+) = UDP-N-acetyl-alpha-D-glucosamine + diphosphate [RHEA:13509]
  alpha-D-glucosamine 1-phosphate + acetyl-CoA = N-acetyl-alpha-D-glucosamine 1-phosphate + CoA + H(+) [RHEA:13725]
